Pathway: Vitamin B6 metabolism - Gemmata sp. SH-PL17
KEGG pathway ges00750
Organism: Gemmata sp. SH-PL17 (Prokaryotes > Bacteria > Planctomycetota > Gemmata)
Genes are placed on KEGG's reference pathway by orthology. The organism may not use every step.
Class: Metabolism > Metabolism of cofactors and vitamins

## Pyridoxal phosphate biosynthesis, erythrose-4P => pyridoxal-P (module M00124, partly present)
Step 1: D-Erythrose 4-phosphate <=> 4-Phospho-D-erythronate. Reaction R01825. No gene is listed for this step.
Step 2: 4-Phospho-D-erythronate <=> 2-Oxo-3-hydroxy-4-phosphobutanoate. Reaction R04210. No gene is listed for this step.
Step 3: 2-Oxo-3-hydroxy-4-phosphobutanoate <=> O-Phospho-4-hydroxy-L-threonine. Reaction R05085. No gene is listed for this step.
Step 4: O-Phospho-4-hydroxy-L-threonine => 2-Amino-3-oxo-4-phosphonooxybutyrate. O-Phospho-4-hydroxy-L-threonine + NAD+ <=> 2-Amino-3-oxo-4-phosphonooxybutyrate + NADH + H+ (R05681, EC 1.1.1.262). Catalysed by 4-hydroxythreonine-4-phosphate dehydrogenase: pdxA2 (VT84_04615).
Step 5: 2-Amino-3-oxo-4-phosphonooxybutyrate => 3-Amino-2-oxopropyl phosphate. 2-Amino-3-oxo-4-phosphonooxybutyrate <=> 3-Amino-2-oxopropyl phosphate + CO2 (R07406, EC 1.1.1.262). Catalysed by 4-hydroxythreonine-4-phosphate dehydrogenase: pdxA2.
Step 6: 3-Amino-2-oxopropyl phosphate => Pyridoxine phosphate. 3-Amino-2-oxopropyl phosphate + 1-Deoxy-D-xylulose 5-phosphate <=> Pyridoxine phosphate + Orthophosphate + 2 H2O (R05838, EC 2.6.99.2). Catalysed by pyridoxine 5-phosphate synthase: pdxJ (VT84_31245).
Step 7: Pyridoxine phosphate => Pyridoxal phosphate. Pyridoxine phosphate + Oxygen <=> Hydrogen peroxide + Pyridoxal phosphate (R00278, EC 1.4.3.5). Catalysed by pyridoxamine 5'-phosphate oxidase: pdxH (VT84_10080).

## Further reactions
* O-Phospho-4-hydroxy-L-threonine => 4-Hydroxy-L-threonine. O-Phospho-4-hydroxy-L-threonine + H2O <=> 4-Hydroxy-L-threonine + Orthophosphate (R05086, EC 4.2.3.1). Catalysed by threonine synthase: thrC_1 (VT84_15125), thrC_3 (VT84_29845), thrC_2 (VT84_26635).
* Pyridoxine <=> Pyridoxal. Pyridoxine + Oxygen <=> Pyridoxal + Hydrogen peroxide (R01711, EC 1.4.3.5). Catalysed by pyridoxamine 5'-phosphate oxidase: pdxH.
* Pyridoxamine phosphate => Pyridoxal phosphate. Pyridoxamine phosphate + H2O + Oxygen <=> Pyridoxal phosphate + Ammonia + Hydrogen peroxide (R00277, EC 1.4.3.5). Catalysed by pyridoxamine 5'-phosphate oxidase: pdxH.
* Pyridoxamine <=> Pyridoxal. Pyridoxamine + H2O + Oxygen <=> Pyridoxal + Ammonia + Hydrogen peroxide (R01710, EC 1.4.3.5). Catalysed by pyridoxamine 5'-phosphate oxidase: pdxH.
